Pathway: Dioxin degradation - Mycobacterium vicinigordonae
KEGG pathway mgor00621
Organism: Mycobacterium vicinigordonae (Prokaryotes > Bacteria > Actinomycetota > Mycobacterium)
The steps and any description are KEGG's general ones. This genome's genes are matched to them by orthology.
Class: Metabolism > Xenobiotics biodegradation and metabolism

Dioxins and dioxin-like compounds, including PCDDs, PCDFs and PCBs, are persistent organic pollutants (POPs) that are resistant to environmental degradation. However, POPs can be degraded by certain microorganisms with acquisition of a novel set of enzymes, such as biphenyl degradation by Paraburkholderia xenovorans LB400 involving four novel enzymes encoded in operon-like structures. DDT, another POP, and carbazol are also known to be degraded in similar pathways.

Carbazole degradation, carbazole => 2-oxopent-4-enoate + anthranilate (module M00544, partly present)
1. Carbazole => 2'-Aminobiphenyl-2,3-diol. Carbazole + Oxygen + NADH + H+ <=> 2'-Aminobiphenyl-2,3-diol + NAD+ (R05414, EC 1.14.12.22). Catalysed by carbazole 1,9a-dioxygenase: H0P51_02500. Alternatively: Carbazole + NADPH + H+ + Oxygen <=> 2'-Aminobiphenyl-2,3-diol + NADP+ (R09512, EC 1.14.12.22). Catalysed by carbazole 1,9a-dioxygenase: H0P51_02500.
2. 2'-Aminobiphenyl-2,3-diol => 2-Hydroxy-6-oxo-(2'-aminophenyl)-hexa-2,4-dienoate. 2'-Aminobiphenyl-2,3-diol + Oxygen <=> 2-Hydroxy-6-oxo-(2'-aminophenyl)-hexa-2,4-dienoate (R05415, EC 1.13.11.-). Catalysed by 2'-aminobiphenyl-2,3-diol 1,2-dioxygenase, large subunit: H0P51_02435.
3. 2-Hydroxy-6-oxo-(2'-aminophenyl)-hexa-2,4-dienoate => 2-Hydroxy-2,4-pentadienoate + Anthranilate. 2-Hydroxy-6-oxo-(2'-aminophenyl)-hexa-2,4-dienoate + H2O <=> 2-Hydroxy-2,4-pentadienoate + Anthranilate (R05365, EC 3.7.1.13). Catalysed by 2-hydroxy-6-oxo-6-(2'-aminophenyl)hexa-2,4-dienoate hydrolase: H0P51_02425.

Further reactions
  2-Hydroxy-2,4-pentadienoate => 4-Hydroxy-2-oxopentanoate. 2-Hydroxy-2,4-pentadienoate + H2O <=> 4-Hydroxy-2-oxopentanoate (R02601, EC 4.2.1.80). Catalysed by 2-keto-4-pentenoate hydratase: H0P51_00390, H0P51_02515, H0P51_25610.
  4-Hydroxy-2-oxopentanoate => Pyruvate + Acetaldehyde. Acetaldehyde + Pyruvate <=> 4-Hydroxy-2-oxopentanoate (R00750, EC 4.1.3.39). Catalysed by 4-hydroxy 2-oxovalerate aldolase: dmpG (H0P51_01125), dmpG (H0P51_02525), dmpG (H0P51_25600).
  Acetaldehyde => Acetyl-CoA. Acetaldehyde + CoA + NAD+ <=> Acetyl-CoA + NADH + H+ (R00228, EC 1.2.1.10). Catalysed by acetaldehyde dehydrogenase: H0P51_01130, H0P51_02520, H0P51_25605.
